EMBL GEMs Paracoccus zeaxanthinifaciens ATCC 21588: Pentose and glucuronate interconversions
Organism: Paracoccus zeaxanthinifaciens ATCC 21588
3 reactions and 3 genes.
The model file names no subsystems; reactions are grouped by the subsystem or pathway that their identifiers have in BiGG, VMH, KEGG or MetaCyc, so a group may be only a fragment of its pathway.

1. Ribitol transport in via proton symporter
   H+ [extracellular space] + Ribitol [extracellular space] → H+ [cytosol] + Ribitol [cytosol]

2. Ribitol dehydrogenase, EC 1.1.1.56
   NAD+ + Ribitol ⇌ H+ + NADH + D-Ribulose  (cytosol)
   Genes: WP_028725987.1

3. RBK Dr, EC 2.7.1.16, 2.7.1.47
   ATP + D-Ribulose → ADP + H+ + D-Ribulose 5-phosphate  (cytosol)
   Genes: WP_022706355.1 or WP_028725541.1

Genes: WP_022706355.1, WP_028725541.1, WP_028725987.1